Bacteriochlorophyll biosynthesis in Tabrizicola piscis

Class: Porphyrin-containing compound metabolism. Proteins placed by automatic annotation (unreviewed entries).

Member: magnesium chelatase (EC 6.6.1.1). Genes: bchI (EI545_18895, A0A3S8UAS4)
  protoporphyrin IX + Mg(2+) + ATP + H2O = Mg-protoporphyrin IX + ADP + phosphate + 3 H(+) [RHEA:13961]
Other members. Genes: bchZ (EI545_18955, A0A3S8UAS5), bchY (EI545_18950, A0A3S8UCW6)
